A KEGG organism pathway
Organism: Lysobacter capsici (Prokaryotes > Bacteria > other Gammaproteobacteria > Lysobacter)
Genes are placed on KEGG's reference pathway by orthology. The organism may not use every step.

Reactions:
* L-Tyrosine <=> 3-(4-Hydroxyphenyl)pyruvate. L-Tyrosine + 2-Oxoglutarate <=> 3-(4-Hydroxyphenyl)pyruvate + L-Glutamate (R00734, EC 2.6.1.1, 2.6.1.9). Catalysed by aspartate aminotransferase: LC55x_3908; histidinol-phosphate aminotransferase: hisC (LC55x_2258), hisC (LC55x_3270).

Compounds on the reference map, across all species:
L-Tyrosine; L-Proline; Prephenate; 3-(4-Hydroxyphenyl)pyruvate; Coumermycin A1; Novobiocin; Clorobiocin; 3-Dimethylallyl-4-hydroxyphenylpyruvate; 3-Dimethylallyl-4-hydroxymandelic acid; 3-Dimethylallyl-4-hydroxybenzoate; 3-Dimethylallyl-4-hydroxybenzaldehyde; 3-Dimethylallyl-beta-hydroxy-L-tyrosyl-[pcp]; L-Tyrosyl-[pcp]; beta-Hydroxy-L-tyrosyl-[pcp]; beta-Keto-L-tyrosyl-[pcp]; 2-Hydroxy-beta-keto-L-tyrosyl-[pcp]; 3-Amino-4,7-dihydroxycoumarin; 3-Amino-4,7-dihydroxy-8-chlorocoumarin; L-Prolyl-[pcp]; Chlorobiocic acid; Novclobiocin 105; Novclobiocin 104; Novobiocic acid; Demethyldecarbamoylnovobiocin; Decarbamoylnovobiocin; 3-Methylpyrrole-2,4-dicarboxylic acid; Coumermic acid; Coumermycin D; dTDP-5-dimethyl-L-lyxose; Pyrrole-2-carbonyl-[pcp]; 8-Demethylnovobiocic acid; 5-[[(4,7-Dihydroxy-2-oxo-2H-1-benzopyran-3-yl)amino]carbonyl]-4-methyl-1H-pyrrole-3-carboxylate

The pathway described above: Novobiocin biosynthesis - Lysobacter capsici
KEGG pathway lcp00401
Class: Metabolism > Biosynthesis of other secondary metabolites

Drugs:
* Coumermycin (USAN)

Related pathways:
* Arginine and proline metabolism; Phenylalanine, tyrosine and tryptophan biosynthesis; Polyketide sugar unit biosynthesis
